Clusters of the STRING functional association network
Organism: Bartonella henselae

Mixed, incl. Metallo-beta-lactamase, and Regulation of hydrolase activity: CDO47208.1, CDO47684.1, omp19, CDO47687.1, ispZ, gloB
Cytochrome complex assembly: CDO46141.1, ccmC, ccmB, ccmA, cycJ, cycK, cycL
Mixed, incl. Sporulation, and Peptidase M20: CDO46280.1, pepS, dapE_2, CDO46284.1, bepI
Mixed, incl. Chromosome partition, and Bacterial nucleoid: CDO46262.1, recR, ybaB, ftsK1, CDO46462.1, CDO46703.1, CDO46704.1, CDO46899.1, CDO46900.1, CDO46901.1, ftsK2, CDO47614.1, xerC, xerD
Chromosome partition, and FtsK domain: ftsK1, ftsK2, CDO47614.1, xerC, xerD
Mixed, incl. SNase-like, OB-fold superfamily, and ArsR-like helix-turn-helix domain: CDO46703.1, CDO46704.1, CDO46899.1, CDO46900.1, CDO46901.1
Mixed, incl. Response of Mtb to phagocytosis, and RND efflux pump, membrane fusion protein, barrel-sandwich domain: CDO46052.1, CDO46167.1, acrD, CDO46175.1, CDO46245.1, CDO46492.1, hmuV, hmuU, hmuT, hmuS, CDO46497.1, hmuR, tonB, yhjE, CDO46579.1, CDO47054.1, CDO47055.1, CDO47056.1, tolC, kgtP1, kgtP2, kgtP3, CDO47196.1, CDO47289.1, vceA, vceB, exbD, exbB, pal, tolB, tolA, tolR, tolQ, CDO47510.1, CDO47550.1, CDO47551.1, CDO47557.1, CDO47558.1, macB, CDO47578.1, CDO47579.1
Response of Mtb to phagocytosis, and RND efflux pump, membrane fusion protein, barrel-sandwich domain: CDO46052.1, CDO46167.1, acrD, CDO46175.1, CDO46245.1, yhjE, CDO46579.1, CDO47054.1, CDO47055.1, CDO47056.1, tolC, kgtP1, kgtP2, kgtP3, CDO47196.1, CDO47289.1, vceA, vceB, CDO47550.1, CDO47551.1, CDO47557.1, CDO47558.1, macB, CDO47578.1, CDO47579.1
Major facilitator superfamily domain, and RND efflux pump, membrane fusion protein, barrel-sandwich domain: CDO46167.1, acrD, CDO46245.1, yhjE, CDO47054.1, CDO47055.1, CDO47056.1, tolC, kgtP1, kgtP2, kgtP3, vceA, vceB, CDO47557.1, CDO47558.1, macB, CDO47578.1, CDO47579.1
Mixed, incl. RND efflux pump, membrane fusion protein, barrel-sandwich domain, and Outer membrane efflux protein: CDO46167.1, acrD, CDO46245.1, CDO47054.1, tolC, vceA, vceB, CDO47557.1, CDO47558.1, macB, CDO47578.1, CDO47579.1
Outer membrane efflux protein, and RND efflux pump, membrane fusion protein: CDO46167.1, acrD, tolC, macB, CDO47578.1, CDO47579.1
Xenobiotic transmembrane transporter activity, and MFS transporter superfamily: CDO47054.1, vceA, vceB, CDO47557.1, CDO47558.1
Mixed, incl. Energy transducer activity, and MotA/TolQ/ExbB proton channel: CDO46492.1, hmuV, hmuU, hmuT, hmuS, CDO46497.1, hmuR, tonB, exbD, exbB, pal, tolB, tolA, tolR, tolQ, CDO47510.1
Mixed, incl. Energy transducer activity, and MotA/TolQ/ExbB proton channel: hmuR, tonB, exbD, exbB, pal, tolB, tolA, tolR, tolQ, CDO47510.1
Mixed, incl. Protein import, and Energy transducer activity: pal, tolB, tolA, tolR, tolQ
Mixed, incl. Metal ion homeostasis, and ABC transporter, permease protein, BtuC-like: hmuV, hmuU, hmuT, hmuS, CDO46497.1
Mixed, incl. Alcohol biosynthetic process, and Prosthetic group metabolic process: ppx, moeB_1, CDO46275.1, pstC, pstA, pstB, phoU, CDO46306.1, pheP, CDO46308.1, CDO46309.1, CDO46310.1, CDO46445.1, thiD1, thiE, thiG, thiS, thiO, thiC, CDO46913.1, CDO47032.1, CDO47033.1, ppk, moeB_2, CDO47280.1, mccC, lon2, CDO47317.1, thiE2, CDO47552.1, CDO47553.1, CDO47651.1, CDO47652.1, CDO47653.1, thiD2
Alcohol biosynthetic process, and Prosthetic group metabolic process: moeB_1, CDO46445.1, thiD1, thiE, thiG, thiS, thiO, thiC, CDO46913.1, moeB_2, CDO47280.1, mccC, lon2, CDO47317.1, thiE2, CDO47552.1, CDO47553.1, thiD2
Alcohol biosynthetic process, and Prosthetic group metabolic process: moeB_1, thiD1, thiE, thiG, thiS, thiO, thiC, thiE2, CDO47552.1, CDO47553.1, thiD2
Alcohol biosynthetic process: thiD1, thiE, thiC, thiE2, thiD2
Mixed, incl. Phosphate ion transport, and Ppx/GppA phosphatase: ppx, CDO46275.1, pstC, pstA, pstB, phoU, CDO46306.1, pheP, CDO46308.1, CDO46309.1, CDO46310.1, CDO47032.1, CDO47033.1, ppk, CDO47651.1, CDO47652.1, CDO47653.1
Phosphate ion transport: CDO46275.1, pstC, pstA, pstB, phoU
Mixed, incl. Carboxylic acid transport, and Amino acid permease: CDO46306.1, pheP, CDO46308.1, CDO46309.1, CDO46310.1
Inositol monophosphatase-like, and PmbA/TldA metallopeptidase domain 1: pmbA, CDO46297.1, tldD, CDO47520.1, suhB
Mixed, incl. Autotransporter beta-domain, and Peptidyl-prolyl cis-trans isomerase, PpiC-type: CDO46233.1, CDO46662.1, CDO47072.1, htrA2, CDO47346.1, CDO47347.1, ibaF_2, CDO47349.1, ibaA_2, ibaB_1, ibaB_2, ibaC
Autotransporter beta-domain, and Peptidyl-prolyl cis-trans isomerase, PpiC-type: CDO46233.1, CDO46662.1, CDO47072.1, htrA2, ibaB_2, ibaC
Mixed, incl. Autotransporter beta-domain, and Autotransporter, pectate lyase C-like domain superfamily: CDO47346.1, CDO47347.1, ibaF_2, CDO47349.1, ibaA_2, ibaB_1
Mixed, incl. ATP-binding cassette (ABC) transporter complex, and ABC transporters: ptsN, CDO46073.1, ptsH, CDO46089.1, hprK, yfeA, yfeB, yfeC, yfeD, CDO46120.1, fruB, ugpC, ugpE, ugpA, ugpB, CDO46222.1, CDO46223.1, CDO46224.1, dppB_1, dppC_1, dppD_1, pnbA, CDO46638.1, CDO46639.1, CDO46640.1, CDO46641.1, cobT, dppA_1, gltI, gltJ, gltK, gltL, dppF, dppD_2, dppC_2, dppB_2, dppA_2, CDO47254.1, CDO47257.1, yaeC, metN, CDO47325.1, phnA, dacA3, CDO47659.1, mliC_1, mliC_2
Mixed, incl. ATP-binding cassette (ABC) transporter complex, and Import into cell: ptsN, CDO46073.1, ptsH, CDO46089.1, hprK, yfeA, yfeB, yfeC, yfeD, CDO46120.1, fruB, ugpC, ugpE, ugpA, ugpB, CDO46222.1, CDO46223.1, CDO46224.1, dppB_1, dppC_1, dppD_1, CDO46638.1, CDO46639.1, CDO46640.1, CDO46641.1, dppA_1, gltI, gltJ, gltK, gltL, dppF, dppD_2, dppC_2, dppB_2, dppA_2, CDO47254.1, CDO47257.1, dacA3, CDO47659.1
Mixed, incl. ATP-binding cassette (ABC) transporter complex, and Import into cell: ptsN, CDO46073.1, ptsH, CDO46089.1, hprK, fruB, ugpC, ugpE, ugpA, ugpB, dppB_1, dppC_1, dppD_1, CDO46638.1, CDO46639.1, CDO46640.1, CDO46641.1, dppA_1, gltI, gltJ, gltK, gltL, dppF, dppD_2, dppC_2, dppB_2, dppA_2, CDO47254.1, CDO47257.1
ATP-binding cassette (ABC) transporter complex, and MetI-like superfamily: CDO46073.1, dppB_1, dppC_1, dppD_1, CDO46638.1, CDO46639.1, CDO46640.1, CDO46641.1, dppA_1, gltI, gltJ, gltK, gltL, dppF, dppD_2, dppC_2, dppB_2, dppA_2, CDO47254.1, CDO47257.1
Mixed, incl. Solute-binding protein family 5, and Nickel cation transmembrane transporter activity: dppB_1, dppC_1, dppD_1, dppA_1, dppF, dppD_2, dppC_2, dppB_2, dppA_2, CDO47254.1, CDO47257.1
Nickel cation transmembrane transporter activity, and Peptide transport: dppF, dppD_2, dppC_2, dppB_2, dppA_2
Amino acid ABC transporter, permease protein, 3-TM domain, and ABC-type amino acid transport system, ATPase component, HisP-type: CDO46638.1, CDO46639.1, CDO46640.1, CDO46641.1, gltI, gltJ, gltK, gltL
Import into cell: ptsN, ptsH, CDO46089.1, hprK, fruB
ATP synthesis: atpB, atpE, atpC, atpD, atpG, atpA, atpH
ABC transporter, TroCD-like, and Adhesin B: yfeA, yfeB, yfeC, yfeD, CDO46222.1, CDO46223.1, CDO46224.1
Mixed, incl. Carboxylic acid transport, and Cobalamin metabolic process: pnbA, cobT, yaeC, metN, CDO47325.1
Mixed, incl. Toxin-antitoxin complex, and DNA replication, synthesis of RNA primer: CDO46355.1, CDO46356.1, CDO46357.1, ssb2_1, CDO46359.1, vapA_1, rnhA, CDO46663.1, CDO46664.1, CDO46672.1, dnaB1_2, dnaB2_1, CDO46675.1, vapA_2, yacB1_1, yacA1_1, ssb2_2, CDO46696.1, pemI_1, pemK_1, CDO46699.1, CDO46700.1, recJ_1, dnaB2_3, CDO46777.1, vapA_3, yacB1_2, yacA1_2, ssb2_3, CDO46798.1, pemI_2, pemK_2, CDO46801.1, CDO46802.1, recJ_2, recJ_3, CDO46997.1, CDO46998.1, pemK_3, pemI_3, CDO47001.1, ssb2_4, CDO47003.1, vapA_4, ssb4, dnaG, vapA_5, CDO47468.1, CDO47469.1, priA_1, priA_2
Mixed, incl. DNA replication, synthesis of RNA primer, and Toxin-antitoxin complex: rnhA, CDO46672.1, dnaB1_2, dnaB2_1, yacB1_1, yacA1_1, ssb2_2, CDO46696.1, pemI_1, pemK_1, CDO46699.1, CDO46700.1, recJ_1, dnaB2_3, yacB1_2, yacA1_2, ssb2_3, CDO46798.1, pemI_2, pemK_2, CDO46801.1, CDO46802.1, recJ_2, recJ_3, ssb4, dnaG, CDO47468.1, CDO47469.1, priA_1, priA_2
